Organism: Utricularia gibba
Source: MapMan bin assignment (PLAZA 5.0)

Genes assigned to this bin (1):
- unitig_22.g6876

MapMan bin: RNA processing > pre-mRNA splicing > spliceosome assembly and disassembly > Intron-Lariat Spliceosome (ILS) complex > component ILP1
Identifier: 16.2.7.3.1
Parent bin: RNA processing > pre-mRNA splicing > spliceosome assembly and disassembly > Intron-Lariat Spliceosome (ILS) complex
